S-adenosyl-L-methionine biosynthesis in Phenylobacterium deserti

Class: Amino-acid biosynthesis. Proteins placed by automatic annotation (unreviewed entries).

Other members. Genes: DJ018_04465 (A0A328AQC5)
